A KEGG organism pathway
Organism: Phyllostomus discolor (pale spear-nosed bat) (Eukaryotes > Animals > Mammals > Chiroptera)
Genes are placed on KEGG's reference pathway by orthology. The organism may not use every step.

Genes
NGFR (114504180): tumor necrosis factor receptor superfamily member 16 [K02583]
114512023: membrane cofactor protein-like isoform X2 [K04007]
114512111: membrane cofactor protein-like [K04007]
114512112: membrane cofactor protein-like [K04007]
114512182: membrane cofactor protein-like [K04007]
114512184: membrane cofactor protein-like [K04007]
CHRNA1 (114494551): nicotinic acetylcholine receptor alpha-1 [K04803]
NCAM2 (114491012): neural cell adhesion molecule 2 isoform X1 [K06491]
NCAM1 (114498443): neural cell adhesion molecule 1 isoform X8 [K06491]
SLAMF1 (114511979): signaling lymphocytic activation molecule family member 1 [K06536]
114515317: C-type lectin domain family 4 member L/M [K06563]
NECTIN4 (114489496): nectin-4 [K06593]
ASGR1 (114515003): asialoglycoprotein receptor 1 [K10063]
NPC1 (114506257): Niemann-Pick C1 protein [K12385]
114489494: low affinity immunoglobulin gamma Fc receptor II-b [K12560]

The pathway described above: Virion - Ebolavirus, Lyssavirus and Morbillivirus - Phyllostomus discolor (pale spear-nosed bat)
KEGG pathway pdic03265
Class: Genetic Information Processing > Information processing in viruses
